L-homocysteine biosynthesis in Filimonas effusa

Class: Amino-acid biosynthesis. Proteins placed by automatic annotation (unreviewed entries).

Sub-pathway: L-homocysteine from S-adenosyl-L-homocysteine
Step 1 of 1: adenosylhomocysteinase (EC 3.13.2.1). Genes: ahcY (ESB13_06525, A0A4Q1DBY9)
  S-adenosyl-L-homocysteine + H2O = L-homocysteine + adenosine [RHEA:21708]
